EMBL GEMs Xenorhabdus bovienii SS 2004: Murein Recycling
Organism: Xenorhabdus bovienii SS 2004
33 reactions and 27 genes.
The model file names no subsystems; reactions are grouped by the subsystem or pathway that their identifiers have in BiGG, VMH, KEGG or MetaCyc, so a group may be only a fragment of its pathway.

- L-alanine-D-glutamate <=> L-alanine-L-glutamate in the cytosol. L-alanyl-gamma-glutamate epimerase (EC 5.1.1.20), no gene assigned.
- L-alanine-L-glutamate + H2O => L-Alanine + L-Glutamate in the cytosol. L-alanyl-gamma-L-glutamate peptidase (EC 3.4.13.18), encoded by WP_038199204.1.
- H2O + Two disacharide linked murein units, tripeptide crosslinked tetrapeptide (A2pm->D-ala) (middle of chain) => Two linked disacharide tetrapeptide and tripeptide murein units (uncrosslinked, middle of chain) in the periplasm. Murein D,D-endopeptidase (murein3px4p) (periplasm), encoded by WP_038198278.1.
- Two linked disacharide tetrapeptide and tripeptide murein units (uncrosslinked, middle of chain) => N-Acetyl-D-glucosamine(anhydrous)N-Acetylmuramyl-tripeptide + N-Acetyl-D-glucosamine(anhydrous)N-Acetylmuramyl-tetrapeptide in the periplasm. Murein lytic transglycosylase (murein4p3p) (periplasm), encoded by WP_012988819.1 or WP_012988833.1 or WP_012989430.1 or WP_012989458.1 or WP_012989711.1 or WP_012989863.1 or WP_012990036.1.
- N-Acetyl-D-glucosamine(anhydrous)N-Acetylmuramyl-tripeptide + H2O => L-alanine-D-glutamate-meso-2,6-diaminoheptanedioate + N-Acetyl-D-glucosamine(anhydrous)N-Acetylmuramic acid in the periplasm. N-Acetyl-D-glucosamine(anhydrous)N-Acetylmuramyl-tripeptide amidase (periplasm), encoded by WP_012986928.1 or WP_012990034.1.
- ATP [cytosol] + H2O [cytosol] + L-alanine-D-glutamate-meso-2,6-diaminoheptanedioate [periplasm] => L-alanine-D-glutamate-meso-2,6-diaminoheptanedioate [cytosol] + ADP [cytosol] + H+ [cytosol] + Phosphate [cytosol]. Tripeptide (LalaDgluMdap) transport via ABC system (periplasm), encoded by WP_012988852.1 and WP_012988853.1 and WP_012988854.1 and WP_012988855.1 and WP_012988893.1.
- L-alanine-D-glutamate-meso-2,6-diaminoheptanedioate + ATP + UDP-N-acetylmuramate => ADP + H+ + Phosphate + UDP-N-acetylmuramoyl-L-alanyl-D-gamma-glutamyl-meso-2,6-diaminopimelate in the cytosol. UDP-N-acetylmuramate:L-alanyl-gamma-D-glutamyl-meso-diaminopimelate ligase, encoded by WP_012986957.1.
- N-Acetyl-D-glucosamine(anhydrous)N-Acetylmuramic acid [periplasm] + H+ [periplasm] => N-Acetyl-D-glucosamine(anhydrous)N-Acetylmuramic acid [cytosol] + H+ [cytosol]. GlcNAc-anhMurNAc transport in via proton symport (periplasm), encoded by WP_012988144.1.
- N-Acetyl-D-glucosamine(anhydrous)N-Acetylmuramic acid + H2O => N-Acetyl-D-glucosamine + 1,6-anhydrous-N-Acetylmuramate in the cytosol. N-Acetyl-D-glucosamine(anhydrous)N-Acetylmuramyl beta -1,4-N-acetylglucosaminidase, encoded by WP_012989244.1.
- N-Acetyl-D-glucosamine + ATP => N-Acetyl-D-glucosamine 6-phosphate + ADP + H+ in the cytosol. N-acetylglucosamine kinase (EC 2.7.1.59), no gene assigned.
- 1,6-anhydrous-N-Acetylmuramate + ATP + H2O => N-acetylmuramate 6-phosphate + ADP + H+ in the cytosol. 1,6-anhydrous-N-Acetylmuramate kinase, encoded by WP_012988916.1.
- N-Acetyl-D-glucosamine(anhydrous)N-Acetylmuramyl-tripeptide [periplasm] + H+ [periplasm] => N-Acetyl-D-glucosamine(anhydrous)N-Acetylmuramyl-tripeptide [cytosol] + H+ [cytosol]. GlcNAc-anhMurNAc tripeptide transport in via proton symport (periplasm), encoded by WP_012988144.1.
- N-Acetyl-D-glucosamine(anhydrous)N-Acetylmuramyl-tripeptide + H2O => L-alanine-D-glutamate-meso-2,6-diaminoheptanedioate + N-Acetyl-D-glucosamine(anhydrous)N-Acetylmuramic acid in the cytosol. N-Acetyl-D-glucosamine(anhydrous)N-Acetylmuramyl-tripeptide amidase, encoded by ampD.
- N-Acetyl-D-glucosamine(anhydrous)N-Acetylmuramyl-tripeptide + H2O => N-Acetyl-D-glucosamine + 1,6-anhydrous-N-Acetylmuramyl-tripeptide in the cytosol. N-Acetyl-D-glucosamine(anhydrous)N-Acetylmuramyl-tripeptide beta -1,4-N-acetylglucosaminidase, encoded by WP_012989244.1.
- 1,6-anhydrous-N-Acetylmuramyl-tripeptide + H2O => L-alanine-D-glutamate-meso-2,6-diaminoheptanedioate + 1,6-anhydrous-N-Acetylmuramate in the cytosol. Anhydrous-N-Acetylmuramyl-tripeptide amidase, encoded by ampD.
- N-Acetyl-D-glucosamine(anhydrous)N-Acetylmuramyl-tetrapeptide + H2O => L-alanine-D-glutamate-meso-2,6-diaminoheptanedioate-D-alanine + N-Acetyl-D-glucosamine(anhydrous)N-Acetylmuramic acid in the periplasm. N-Acetyl-D-glucosamine(anhydrous)N-Acetylmuramyl-tetrapeptide amidase (periplasm), encoded by WP_012986928.1 or WP_012990034.1.
- ATP [cytosol] + H2O [cytosol] + L-alanine-D-glutamate-meso-2,6-diaminoheptanedioate-D-alanine [periplasm] => L-alanine-D-glutamate-meso-2,6-diaminoheptanedioate-D-alanine [cytosol] + ADP [cytosol] + H+ [cytosol] + Phosphate [cytosol]. Tetrapeptide (LalaDgluMdapDala) transport via ABC system (periplasm), encoded by WP_012988852.1 and WP_012988853.1 and WP_012988854.1 and WP_012988855.1 and WP_012988856.1.
- L-alanine-D-glutamate-meso-2,6-diaminoheptanedioate-D-alanine + H2O => L-alanine-D-glutamate-meso-2,6-diaminoheptanedioate + D-Alanine in the cytosol. Tetrapeptide L,D-carboxypeptidase, encoded by WP_038198811.1.
- L-alanine-D-glutamate-meso-2,6-diaminoheptanedioate-D-alanine + ATP + UDP-N-acetylmuramate => ADP + H+ + Phosphate + UDP-N-acetylmuramoyl-L-alanyl-D-gamma-glutamyl-meso-2,6-diaminopimelate-D-alanine in the cytosol. UDP-N-acetylmuramate:L-alanyl-gamma-D-glutamyl-meso-diaminopimelate-D-alanine ligase, encoded by WP_012986957.1.
- H2O + UDP-N-acetylmuramoyl-L-alanyl-D-gamma-glutamyl-meso-2,6-diaminopimelate-D-alanine => D-Alanine + UDP-N-acetylmuramoyl-L-alanyl-D-gamma-glutamyl-meso-2,6-diaminopimelate in the cytosol. UDP-N-acetylmuramoyl-L-alanyl-D-gamma-glutamyl-meso-2,6-diaminopimelate-D-alanine L,D-carboxypeptidase, encoded by WP_038198811.1.
- N-Acetyl-D-glucosamine(anhydrous)N-Acetylmuramyl-tetrapeptide [periplasm] + H+ [periplasm] => N-Acetyl-D-glucosamine(anhydrous)N-Acetylmuramyl-tetrapeptide [cytosol] + H+ [cytosol]. GlcNAc-anhMurNAc tetrapeptide transport in via proton symport (periplasm), encoded by WP_012988144.1.
- N-Acetyl-D-glucosamine(anhydrous)N-Acetylmuramyl-tetrapeptide + H2O => L-alanine-D-glutamate-meso-2,6-diaminoheptanedioate-D-alanine + N-Acetyl-D-glucosamine(anhydrous)N-Acetylmuramic acid in the cytosol. N-Acetyl-D-glucosamine(anhydrous)N-Acetylmuramyl-tetrapeptide amidase, encoded by ampD.
- N-Acetyl-D-glucosamine(anhydrous)N-Acetylmuramyl-tetrapeptide + H2O => D-Alanine + N-Acetyl-D-glucosamine(anhydrous)N-Acetylmuramyl-tripeptide in the cytosol. N-Acetyl-D-glucosamine(anhydrous)N-Acetylmuramyl-tetrapeptide L,D-carboxypeptidase, encoded by WP_038198811.1.
- N-Acetyl-D-glucosamine(anhydrous)N-Acetylmuramyl-tetrapeptide + H2O => N-Acetyl-D-glucosamine + 1,6-anhydrous-N-Acetylmuramyl-tetrapeptide in the cytosol. N-Acetyl-D-glucosamine(anhydrous)N-Acetylmuramyl-tetrapeptide beta -1,4-N-acetylglucosaminidase, encoded by WP_012989244.1.
- 1,6-anhydrous-N-Acetylmuramyl-tetrapeptide + H2O => L-alanine-D-glutamate-meso-2,6-diaminoheptanedioate-D-alanine + 1,6-anhydrous-N-Acetylmuramate in the cytosol. Anhydrous-N-Acetylmuramyl-tetrapeptide amidase, encoded by ampD.
- 1,6-anhydrous-N-Acetylmuramyl-tetrapeptide + H2O => D-Alanine + 1,6-anhydrous-N-Acetylmuramyl-tripeptide in the cytosol. Anhydrous-N-Acetylmuramyl-tetrapeptide L,D-carboxypeptidase, encoded by WP_038198811.1.
- H2O + Two disacharide linked murein units, pentapeptide crosslinked tetrapeptide (A2pm->D-ala) (middle of chain) => Two linked disacharide pentapeptide and tetrapeptide murein units (uncrosslinked, middle of chain) in the periplasm. Murein D,D-endopeptidase (murein5px4p) (periplasm), encoded by WP_038198278.1.
- H2O + Three disacharide linked murein units (tetrapeptide crosslinked tetrapeptide (A2pm->D-ala) & tetrapeptide corsslinked tetrapeptide (A2pm->D-ala)) (middle of chain) => Three disacharide linked murein units (tetrapeptide crosslinked tetrapeptide (A2pm->D-ala), one uncrosslinked tetrapaptide) (middle of chain) in the periplasm. Murein D,D-endopeptidase (murein4px4px4p) (periplasm), encoded by WP_038198278.1.
- Three disacharide linked murein units (tetrapeptide crosslinked tetrapeptide (A2pm->D-ala), one uncrosslinked tetrapaptide) (middle of chain) => N-Acetyl-D-glucosamine(anhydrous)N-Acetylmuramyl-tetrapeptide + Two disacharide linked murein units, tetrapeptide corsslinked tetrapeptide (A2pm->D-ala) (middle of chain) in the periplasm. Murein lytic transglycosylase (murein4px4p4p) (periplasm), encoded by WP_012988819.1 or WP_012988833.1 or WP_012989430.1 or WP_012989458.1 or WP_012989711.1 or WP_012989863.1 or WP_012990036.1.
- H2O + Two disacharide linked murein units, tetrapeptide corsslinked tetrapeptide (A2pm->D-ala) (middle of chain) => Two linked disacharide tetrapeptide murein units (uncrosslinked, middle of chain) in the periplasm. Murein D,D-endopeptidase (murein4px4p) (periplasm), encoded by WP_038198278.1.
- Two linked disacharide tetrapeptide murein units (uncrosslinked, middle of chain) => 2 N-Acetyl-D-glucosamine(anhydrous)N-Acetylmuramyl-tetrapeptide in the periplasm. Murein lytic transglycosylase (murein4p4p) (periplasm), encoded by WP_012988819.1 or WP_012988833.1 or WP_012989430.1 or WP_012989458.1 or WP_012989711.1 or WP_012989863.1 or WP_012990036.1.
- H2O + Two disacharide linked murein units, pentapeptide corsslinked tripeptide (A2pm->A2pm) (middle of chain) => Two linked disacharide pentapeptide and tripeptide murein units (uncrosslinked, middle of chain) in the periplasm. Murein L,D-endopeptidase (murein5px3p) (periplasm), encoded by WP_012988673.1 or WP_012988875.1 or WP_012989046.1 or WP_012990570.1.
- Two linked disacharide tripeptide murein units (uncrosslinked, middle of chain) => 2 N-Acetyl-D-glucosamine(anhydrous)N-Acetylmuramyl-tripeptide in the periplasm. Murein lytic transglycosylase (murein3p3p) (periplasm), encoded by WP_012988819.1 or WP_012988833.1 or WP_012989430.1 or WP_012989458.1 or WP_012989711.1 or WP_012989863.1 or WP_012990036.1.

Genes: WP_012988852.1, WP_012988853.1, WP_012988854.1, WP_012988855.1, WP_012988893.1, WP_038198811.1, WP_012988856.1, ampD, WP_012986928.1, WP_012990034.1, WP_012989244.1, WP_012988144.1, WP_012988916.1, WP_038199204.1, WP_038198278.1, WP_012988673.1, WP_012988875.1, WP_012989046.1, WP_012990570.1, WP_012988819.1, WP_012988833.1, WP_012989430.1, WP_012989458.1, WP_012989711.1, WP_012989863.1, WP_012990036.1, WP_012986957.1